Peptidoglycan biosynthesis in Aeromonas bestiarum
Subsystem of Aeromonas_bestiarum_S14_bc14_testmultiplegenomes (TheMEMOLab/SalmonMicrobialGenomeAtlas_SMGA), a genome-scale metabolic model of Aeromonas bestiarum. It holds 7 reactions and 5 genes.
The model file names no subsystems; reactions are grouped by the subsystem or pathway that their identifiers have in BiGG, VMH, KEGG or MetaCyc, so a group may be only a fragment of its pathway.

1. UDP N acetylmuramoyl L alanyl D glutamyl L lysine alanyl D alanine, EC 6.3.2.10
   ATP + D-Alanyl-D-alanine + UDP-N-acetylmuramoyl-L-alanyl-gamma-D-glutamyl-L-lysine -> H+ + ADP + Phosphate + UDP-N-acetylmuramoyl-L-alanyl-gamma-D-glutamyl-L-lysyl-D-alanyl-D-alanine  (cytosol)
   Genes: Aeromonas_bestiarum_S14_bc14__testmultiplegenomes.RAST.CDS.98

2. UDPMurAcoyl L Ala D gamma Glu L Lys D Ala D Ala undecaprenyl phosphate phospho N acetylmuramoyl pentapeptide transferase, EC 2.7.8.13
   UDP-N-acetylmuramoyl-L-alanyl-gamma-D-glutamyl-L-lysyl-D-alanyl-D-alanine + Undecaprenyl phosphate <-> UMP + Undecaprenyl-diphospho-N-acetylmuramoyl-L-alanyl-gamma-D-glutamyl-L-lysyl-D-alanyl-D-alanine  (cytosol)
   Genes: Aeromonas_bestiarum_S14_bc14__testmultiplegenomes.RAST.CDS.97

3. UDP N acetyl D glucosamine N acetyl alpha D muramyloyl L Ala gamma D Glu L Lys D Ala D Ala diphosphoundecaprenol 4 beta N acetylglucosaminlytransferase, EC 2.4.1.227
   UDP-N-acetyl-D-glucosamine + Undecaprenyl-diphospho-N-acetylmuramoyl-L-alanyl-gamma-D-glutamyl-L-lysyl-D-alanyl-D-alanine <-> UDP + Undecaprenyl-diphospho-N-acetylmuramoyl-(N-acetylglucosamine)-L-alanyl-gamma-D-glutamyl-L-lysyl-D-alanyl-D-alanine  (cytosol)
   Genes: Aeromonas_bestiarum_S14_bc14__testmultiplegenomes.RAST.CDS.94

4. Undecaprenyl diphospho N acetylmuramoyl N acetylglucosamine L alanyl gamma D glutamyl L lysyl D alanyl D alanine ammonia ligase ADP forming, EC 6.3.5.-
   ATP + Ammonium + Undecaprenyl-diphospho-N-acetylmuramoyl-(N-acetylglucosamine)-L-alanyl-gamma-D-glutamyl-L-lysyl-D-alanyl-D-alanine -> H+ + ADP + Phosphate + Undecaprenyl-diphospho-N-acetylmuramoyl-(N-acetylglucosamine)-L-alanyl-D-isoglutaminyl-L-lysyl-D-alanyl-D-alanine  (cytosol)
   Genes: Aeromonas_bestiarum_S14_bc14__testmultiplegenomes.RAST.CDS.771

5. UDP N acetylmuramoyl L alanyl gamma D glutamyl meso 2 6 diaminopimeloyl D alanyl D alanine undecaprenyl phosphate phospho N acetylmuramoyl pentapeptide transferase, EC 2.7.8.13
   UDP-N-acetylmuramoyl-L-alanyl-D-glutamyl-meso-2,6-diaminopimeloyl-D-alanyl-D-alanine + Undecaprenyl phosphate <-> UMP + Undecaprenyl-diphospho-N-acetylmuramoyl-L-alanyl-D-glutamyl-meso-2,6-diaminopimeloyl-D-alanyl-D-alanine  (cytosol)
   Genes: Aeromonas_bestiarum_S14_bc14__testmultiplegenomes.RAST.CDS.97

6. UDP N acetyl D glucosamine undecaprenyl diphospho N acetylmuramoyl L alanyl gamma D glutamyl meso 2 6 diaminopimeloyl D alanyl D alanine 4 beta N acetylglucosaminlytransferase, EC 2.4.1.227
   UDP-N-acetyl-D-glucosamine + Undecaprenyl-diphospho-N-acetylmuramoyl-L-alanyl-D-glutamyl-meso-2,6-diaminopimeloyl-D-alanyl-D-alanine <-> UDP + Undecaprenyl-diphospho-N-acetylmuramoyl-(N-acetylglucosamine)-L-ala-D-glu-meso-2,6-diaminopimeloyl-D-ala-D-ala  (cytosol)
   Genes: Aeromonas_bestiarum_S14_bc14__testmultiplegenomes.RAST.CDS.94

7. undecaprenyl diphosphate phosphohydrolase, EC 3.6.1.27
   H2O + Undecaprenyl diphosphate -> 2 H+ + Phosphate + Undecaprenyl phosphate  (cytosol)
   Genes: Aeromonas_bestiarum_S14_bc14__testmultiplegenomes.RAST.CDS.362